RNA biosynthesis > transcriptional regulation > transcriptional repression > LEUNIG-SEUSS repressor complex > adapter component SEU/SLK
Avicennia marina, MapMan bin assignment (PLAZA 5.0)

Identifier: 15.5.51.6.2
Parent bin: RNA biosynthesis > transcriptional regulation > transcriptional repression > LEUNIG-SEUSS repressor complex

Genes assigned to this bin (7):
MSTRG.107, MSTRG.25337, MSTRG.8441, MSTRG.8761, MSTRG.1381, MSTRG.22386, MSTRG.24183
